# Naphthalene degradation - Leuconostoc gelidum JB7
KEGG pathway lge00626
Organism: Leuconostoc gelidum JB7 (Prokaryotes > Bacteria > Bacilli > Leuconostoc)
Genes are placed on KEGG's reference pathway by orthology. The organism may not use every step.
Class: Metabolism > Xenobiotics biodegradation and metabolism

[Reactions]
* 1-Hydroxymethylnaphthalene => 1-Naphthaldehyde. 1-Hydroxymethylnaphthalene + NAD+ <=> 1-Naphthaldehyde + NADH + H+ (R06917, EC 1.1.1.1). Catalysed by acetaldehyde dehydrogenase / alcohol dehydrogenase: C269_00950; alcohol dehydrogenase, propanol-preferring: C269_01345.
* (2-Naphthyl)methanol => 2-Naphthaldehyde. (2-Naphthyl)methanol + NAD+ <=> 2-Naphthaldehyde + NADH + H+ (R06927, EC 1.1.1.1). Catalysed by acetaldehyde dehydrogenase / alcohol dehydrogenase: C269_00950; alcohol dehydrogenase, propanol-preferring: C269_01345.
